One subsystem of AGORA2 Staphylococcus warneri L37603, a genome-scale metabolic model of Staphylococcus warneri L37603, version 2.01: 4 reactions and 1 gene.

- CMP-N-acetyl-beta-neuraminate(2-) + ganglioside GM1 <-> CMP + GD1b + H+ in the cytosol. GD1b synthase, encoded by STAWA0001_RS09190.
- N-Acetyl-D-galactosaminyl-1,4-beta-N-acetylneuraminyl-2,3-alpha-D- galactosyl-1,4-beta-D-glucosylceramide + CMP-N-acetyl-beta-neuraminate(2-) <-> CMP + GD2 + H+ in the cytosol. GD2 synthase, encoded by STAWA0001_RS09190.
- CMP-N-acetyl-beta-neuraminate(2-) + GT1a <-> CMP + GQ1 + H+ in the cytosol. GQ1 synthase, encoded by STAWA0001_RS09190.
- CMP-N-acetyl-beta-neuraminate(2-) + N-acetylneuraminosyl-D-galactosyl-N-acetyl-D-galactosaminyl-(N-acetylneuraminosyl)-D-galactosyl-D-glucosylceramide dianion <-> CMP + GT1b + H+ in the cytosol. GT1b synthase, encoded by STAWA0001_RS09190.

Subsystem: O-glycan degradation